Phospholipid metabolism in Photobacterium carnosum

Class: Lipid metabolism. Proteins placed by automatic annotation (unreviewed entries).

Member: acyl phosphate:glycerol-3-phosphate acyltransferase (EC 2.3.1.275). Genes: plsY (CIK00_12735, A0A2N4UR56)
  an acyl phosphate + sn-glycerol 3-phosphate = a 1-acyl-sn-glycero-3-phosphate + phosphate [RHEA:34075]
Member: phosphate acyltransferase (EC 2.3.1.274). Genes: plsX (CIK00_11540, A0A2N4URN5)
  a fatty acyl-[ACP] + phosphate = an acyl phosphate + holo-[ACP] [RHEA:42292]
